Methylglyoxal degradation in Pseudofulvimonas gallinarii

Class: Secondary metabolite metabolism. Proteins placed by automatic annotation (unreviewed entries).

Sub-pathway: (R)-lactate from methylglyoxal
Step 1 of 2: lactoylglutathione lyase (EC 4.4.1.5). Genes: EDC25_1035 (A0A4S3KXJ4)
  (R)-S-lactoylglutathione = methylglyoxal + glutathione [RHEA:19069]
Step 2 of 2: hydroxyacylglutathione hydrolase (EC 3.1.2.6). Genes: gloB (EDC25_10459, A0A4S3KW80)
  an S-(2-hydroxyacyl)glutathione + H2O = a 2-hydroxy carboxylate + glutathione + H(+) [RHEA:21864]
